Peptide metabolism in Alistipes onderdonkii ERR1204041
Subsystem of AGORA2 Alistipes onderdonkii ERR1204041, a genome-scale metabolic model of Alistipes onderdonkii ERR1204041, version 2.01. It holds 18 reactions and 3 genes.

1. Hydrolysis of L-alanyl-L-aspartate (ALAASP1c), EC 3.4.11.23
   L-alanyl-L-aspartate + H2O <-> L-alanine + L-aspartate  (cytosol)
   Genes: ERR1204041.contigs.RAST.CDS.1178 or (ERR1204041.contigs.RAST.CDS.2389 or ERR1204041.contigs.RAST.CDS.2165)

2. Hydrolysis of L-alanyl-L-glutamine (ALAGLN1c), EC 3.4.11.23
   L-alanyl-L-glutamine + H2O <-> L-alanine + L-glutamine  (cytosol)
   Genes: ERR1204041.contigs.RAST.CDS.1178 or (ERR1204041.contigs.RAST.CDS.2389 or ERR1204041.contigs.RAST.CDS.2165)

3. Hydrolysis of L-alanyl-L-glutamate (ALAGLU1c), EC 3.4.11.23
   L-alanyl-L-glutamate + H2O <-> L-alanine + L-glutamate  (cytosol)
   Genes: ERR1204041.contigs.RAST.CDS.1178 or (ERR1204041.contigs.RAST.CDS.2389 or ERR1204041.contigs.RAST.CDS.2165)

4. Hydrolysis of L-alanylglycine (ALAGLY1c), EC 3.4.11.23
   L-alanylglycine + H2O <-> L-alanine + Glycine  (cytosol)
   Genes: ERR1204041.contigs.RAST.CDS.1178 or (ERR1204041.contigs.RAST.CDS.2389 or ERR1204041.contigs.RAST.CDS.2165)

5. Hydrolysis of L-alanyl-L-histidine (ALAHIS1c), EC 3.4.11.23
   L-alanyl-L-histidine + H2O <-> L-alanine + L-histidine  (cytosol)
   Genes: ERR1204041.contigs.RAST.CDS.1178 or (ERR1204041.contigs.RAST.CDS.2389 or ERR1204041.contigs.RAST.CDS.2165)

6. Hydrolysis of L-alanyl-L-leucine (ALALEU1c), EC 3.4.11.23
   L-alanyl-L-leucine + H2O <-> L-alanine + L-leucine  (cytosol)
   Genes: ERR1204041.contigs.RAST.CDS.1178 or (ERR1204041.contigs.RAST.CDS.2389 or ERR1204041.contigs.RAST.CDS.2165)

7. Hydrolysis of L-alanyl-L-threonine (ALATHR1c), EC 3.4.11.23
   L-alanyl-L-threonine + H2O <-> L-alanine + L-threonine  (cytosol)
   Genes: ERR1204041.contigs.RAST.CDS.1178 or (ERR1204041.contigs.RAST.CDS.2165 or ERR1204041.contigs.RAST.CDS.2389)

8. Hydrolysis of L-methionyl-L-alanine (METALA1c), EC 3.4.11.23
   H2O + L-methionyl-L-alanine <-> L-alanine + L-methionine  (cytosol)
   Genes: ERR1204041.contigs.RAST.CDS.1178 or (ERR1204041.contigs.RAST.CDS.2165 or ERR1204041.contigs.RAST.CDS.2389)

9. Hydrolysis of Glycyl-L-methionine (GLYMET1c), EC 3.4.11.23
   Glycyl-L-methionine + H2O <-> Glycine + L-methionine  (cytosol)
   Genes: ERR1204041.contigs.RAST.CDS.1178 or (ERR1204041.contigs.RAST.CDS.2389 or ERR1204041.contigs.RAST.CDS.2165)

10. Hydrolysis of Glycyl-L-asparagine (GLYASN1c), EC 3.4.11.23
   Glycyl-L-asparagine + H2O <-> L-asparagine + Glycine  (cytosol)
   Genes: ERR1204041.contigs.RAST.CDS.1178 or (ERR1204041.contigs.RAST.CDS.2165 or ERR1204041.contigs.RAST.CDS.2389)

11. Hydrolysis of Glycyl-L-aspartate (GLYASP1c), EC 3.4.11.23
   Glycyl-L-aspartate + H2O <-> L-aspartate + Glycine  (cytosol)
   Genes: ERR1204041.contigs.RAST.CDS.1178 or (ERR1204041.contigs.RAST.CDS.2165 or ERR1204041.contigs.RAST.CDS.2389)

12. Hydrolysis of Glycyl-L-glutamine (GLYGLN1c), EC 3.4.11.23
   Glycyl-L-glutamine + H2O <-> L-glutamine + Glycine  (cytosol)
   Genes: ERR1204041.contigs.RAST.CDS.1178 or (ERR1204041.contigs.RAST.CDS.2165 or ERR1204041.contigs.RAST.CDS.2389)

13. Hydrolysis of Glycyl-L-glutamate (GLYGLU1c), EC 3.4.11.23
   Glycyl-L-glutamate + H2O <-> L-glutamate + Glycine  (cytosol)
   Genes: ERR1204041.contigs.RAST.CDS.1178 or (ERR1204041.contigs.RAST.CDS.2165 or ERR1204041.contigs.RAST.CDS.2389)

14. Hydrolysis of Glycylleucine (GLYLEUHYDROc), EC 3.4.11.2
   Glycylleucine + H2O <-> Glycine + L-leucine  (cytosol)
   Genes: ERR1204041.contigs.RAST.CDS.1178 or (ERR1204041.contigs.RAST.CDS.2165 or ERR1204041.contigs.RAST.CDS.2389)

15. Hydrolysis of Glycylphenylalanine (GLYPHEHYc), EC 3.4.11.2
   Glycylphenylalanine + H2O <-> Glycine + L-phenylalanine  (cytosol)
   Genes: ERR1204041.contigs.RAST.CDS.1178 or (ERR1204041.contigs.RAST.CDS.2165 or ERR1204041.contigs.RAST.CDS.2389)

16. Hydrolysis of Prolylglycine (GLYPROPRO1c), EC 3.4.13.18
   Glycylproline + H2O <-> Glycine + L-proline  (cytosol)
   Genes: ERR1204041.contigs.RAST.CDS.1178 or (ERR1204041.contigs.RAST.CDS.2165 or ERR1204041.contigs.RAST.CDS.2389)

17. Hydrolysis of Glycyl-L-tyrosine (GLYTYR1c), EC 3.4.11.23
   Glycyl-L-tyrosine + H2O <-> Glycine + L-tyrosine  (cytosol)
   Genes: ERR1204041.contigs.RAST.CDS.1178 or (ERR1204041.contigs.RAST.CDS.2389 or ERR1204041.contigs.RAST.CDS.2165)

18. Gly-Cys aminopeptidase (AMPTASEGC)
   Gly-Cys + H2O -> L-cysteine + Glycine  (cytosol)
   Genes: ERR1204041.contigs.RAST.CDS.1178 or (ERR1204041.contigs.RAST.CDS.2165 or ERR1204041.contigs.RAST.CDS.2389)

Genes: ERR1204041.contigs.RAST.CDS.1178, ERR1204041.contigs.RAST.CDS.2389, ERR1204041.contigs.RAST.CDS.2165